Target: G4
Organism: Rattus norvegicus (translated from human by orthology)
Identifier: Q6MG51
Protein name: Uncharacterized protein C6orf47 homolog

Regulation collected from pathway and interaction resources:
- Fgfr3 acts on G4 [HPRD, PhosphoPoint; PMID 14667819]
- A0A0G2JSI8 regulates transcription of G4 [HTRIdb; PMID 20610535]
- Foxp3 regulates transcription of G4 [HTRIdb; PMID 20554955]
- Binding partners, no direction known: Eno2 [HPRD, SPIKE; PMID 16169070]